Organism: Paenibacillus methanolicus. Proteins placed by automatic annotation (unreviewed entries).

Sub-pathway: acetyl-CoA from myo-inositol
Step 5 of 7: 5-dehydro-2-deoxygluconokinase (EC 2.7.1.92). Genes: iolC (BCM02_106374, A0A5S5C7X5)
  5-dehydro-2-deoxy-D-gluconate + ATP = 6-phospho-5-dehydro-2-deoxy-D-gluconate + ADP + H(+) [RHEA:13497]
Step 7 of 7: methylmalonate-semialdehyde dehydrogenase (CoA acylating) (EC 1.2.1.27). Genes: iolA (BCM02_106373, A0A5S5C6I8), iolA (BCM02_104140, A0A5S5CBT9)
  3-oxopropanoate + NAD(+) + CoA + H2O = hydrogencarbonate + acetyl-CoA + NADH + H(+) [RHEA:76615]
  2-methyl-3-oxopropanoate + NAD(+) + CoA + H2O = propanoyl-CoA + hydrogencarbonate + NADH + H(+) [RHEA:20804]

Pathway: myo-inositol degradation into acetyl-CoA (polyol metabolism) in Paenibacillus methanolicus.
